Organism: Brassica rapa
Source: PlantRegMap
Method: promoter motif matches that lie in conserved elements or pass the FunTFBS conservation filter

Targets with a functional binding site (FunTFBS) (136):
LOC103827555, LOC103827626, LOC103827675, LOC103827676, LOC103827900, LOC103827937, LOC103828733, LOC103829941, LOC103829942, LOC103829952, LOC103830144, LOC103831542, LOC103831544, LOC103831658, LOC103831720, LOC103831890, LOC103832063, LOC103832276, LOC103832340, LOC103833699, LOC103834778, LOC103835821, LOC103835832, LOC103835935, LOC103835988,
LOC103835990, LOC103836321, LOC103836872, LOC103837787, LOC103838226, LOC103839174, LOC103839366, LOC103839367, LOC103839558, LOC103840397, LOC103841026, LOC103841308, LOC103841661, LOC103842730, LOC103843670, LOC103843818, LOC103844603, LOC103845247, LOC103845248, LOC103846025, LOC103846234, LOC103846298, LOC103846614, LOC103848914, LOC103849000,
LOC103849206, LOC103849253, LOC103850180, LOC103850233, LOC103850361, LOC103850613, LOC103850773, LOC103850836, LOC103850911, LOC103850913, LOC103851069, LOC103851711, LOC103851903, LOC103852053, LOC103852638, LOC103853088, LOC103853700, LOC103854011, LOC103854015, LOC103855215, LOC103855651, LOC103855684, LOC103855789, LOC103855988, LOC103855991,
LOC103857241, LOC103857242, LOC103857243, LOC103857342, LOC103857363, LOC103857785, LOC103858419, LOC103858470, LOC103858785, LOC103858836, LOC103858908, LOC103859268, LOC103859414, LOC103859765, LOC103859886, LOC103859887, LOC103859949, LOC103860803, LOC103863158, LOC103863277, LOC103863841, LOC103864394, LOC103864425, LOC103864521, LOC103865019,
LOC103865115, LOC103865527, LOC103865796, LOC103866504, LOC103866532, LOC103867010, LOC103867903, LOC103868060, LOC103868065, LOC103868908, LOC103869664, LOC103869740, LOC103870001, LOC103870088, LOC103870294, LOC103870353, LOC103870366, LOC103870525, LOC103870528, LOC103870563, LOC103870658, LOC103871554, LOC103872305, LOC103872462, LOC103872647,
LOC103872665, LOC103872778, LOC103872803, LOC103874045, LOC103874382, LOC103874539, LOC103874540, LOC103874928, LOC103875123, LOC103875226, TRNAV-AAC

Targets with a motif in a conserved element (966):
LOC103874303, LOC103869595, LOC103863426, LOC103844233, LOC103859808, LOC103838196, LOC103863423, LOC103870261, LOC103835740, LOC103859028, LOC103831704, LOC103853422, LOC103847272, LOC103847245, LOC103831094, LOC103830654, LOC103862490, LOC103835208, LOC103839039, LOC103846389, LOC103872613, LOC103874040, LOC103872767, LOC103855296, LOC103831244,
LOC103843434, LOC103828434, LOC103847541, LOC103869541, LOC103859358, LOC103844067, LOC103837110, LOC103837738, LOC103838240, LOC103841511, TRNAL-AAG, LOC103857597, LOC103861949, LOC103867171, LOC103871868, LOC103874936, LOC103832503, LOC103865949, LOC103840913, LOC103834884, LOC103835863, LOC103843266, LOC103831867, LOC103836703, LOC103852777,
LOC103844063, LOC103875164, LOC103844776, LOC103868925, LOC103865722, LOC103850920, LOC103873536, LOC103866217, LOC103865833, LOC103871124, LOC103859554, LOC103843958, LOC103842416, LOC103842689, LOC103249160, LOC103832365, LOC103851114, LOC103837581, LOC103843356, LOC103871371, LOC103854478, LOC103866366, LOC103835203, TRNASTOP-CUA, LOC103855327,
LOC103872306, LOC103830759, LOC103831185, LOC103857534, LOC103866672, LOC103830661, LOC103858241, TRNAS-CGA, LOC103865559, LOC103847205, TRNAS-AGA, LOC103842177, LOC103830304, LOC103837606, LOC103842082, LOC103852968, LOC103847250, LOC103873902, LOC103843464, LOC103843418, LOC103851096, LOC103859044, LOC103873861, LOC103828172, LOC103849057,
TRNAT-CGU, LOC103870196, LOC103831034, LOC103866896, LOC103870262, LOC103842583, LOC103829469, LOC103827745, LOC103865663, LOC103827803, LOC103834128, LOC103864199, LOC103841624, LOC103844019, LOC103859331, LOC103863493, LOC103852551, LOC103836797, LOC103862233, LOC103853413, LOC103873833, LOC103846936, LOC103867174, LOC103859542, LOC103853829,
LOC103833190, LOC103855984, LOC103855059, LOC103844015, LOC103862267, LOC103842541, LOC103875220, LOC103837076, LOC103834253, LOC103862804, LOC103856312, LOC103873755, LOC103861569, LOC103847419, LOC103864263, LOC103869890, LOC103868030, LOC103859761, LOC103828169, LOC103841053, LOC103859770, LOC103836938, LOC103850318, LOC103866117, LOC103833828,
LOC103873170, LOC103829151, LOC103870293, LOC103862009, LOC103841764, LOC103859100, LOC103838908, LOC103843051, LOC103833420, LOC103866935, LOC103854940, LOC103831429, LOC103833554, LOC103847968, LOC103865588, LOC103853903, LOC103861118, LOC103872035, LOC103843672, LOC103867715, LOC103841986, LOC103849665, LOC103843027, LOC103863124, LOC103872226,
LOC103835252, LOC103872473, LOC103855102, LOC103873859, LOC103836796, LOC103869584, LOC103867175, LOC103841585, LOC103851431, LOC103830295, LOC103860312, LOC103837477, LOC103848908, LOC103871628, LOC103843098, LOC103858112, LOC103845006, LOC103836707, LOC103852176, LOC103860950, LOC103835398, LOC103827616, LOC103840034, LOC103851573, LOC103845896,
LOC103846977, LOC103840945, LOC103856512, LOC103837509, LOC103858900, LOC103856897, LOC103870041, LOC103837542, LOC103863507, LOC103861834, LOC103835147, LOC103872763, LOC103847090, LOC103839096, LOC103859047, LOC103846285, LOC103863997, LOC103868431, LOC103862163, LOC103827600, LOC103862496, LOC103832342, LOC103836514, LOC103866559, LOC103851038,
LOC103859055, LOC103868098, LOC103842112, LOC103836669, LOC103855258, LOC103834696, LOC103866694, LOC103831411, LOC103870837, LOC103845981, LOC103865936, LOC103831560, LOC103834507, LOC103875289, LOC103837974, LOC103856361, LOC103831793, LOC103830385, LOC103841528, TRNAG-GCC, LOC103845047, LOC103846388, LOC103842255, LOC103863145, LOC103870493,
LOC103863405, LOC103857606, LOC103842175, LOC103856249, LOC103832441, LOC103853688, LOC103829910, LOC103851352, LOC103860572, LOC103841216, LOC103850676, LOC103856545, LOC103844206, LOC103834946, LOC103841163, LOC103866834, LOC103874302, LOC103842498, LOC103844699, LOC103847417, LOC103845327, LOC103836535, LOC103855297, LOC103856689, LOC103874743,
LOC103865835, LOC103853218, LOC103846284, LOC103837879, LOC103859270, LOC103848777, LOC103843028, LOC103848816, LOC103830278, LOC103837036, LOC103866388, LOC103870544, LOC103873726, LOC103846498, LOC103858066, LOC103868377, LOC103874059, LOC103869160, LOC103857607, LOC103842244, LOC103828097, LOC103829960, LOC103847452, LOC103831699, LOC103870104,
LOC103863920, LOC103858562, LOC103869567, LOC103846476, LOC103863221, LOC103863315, LOC103867702, LOC103850584, LOC103872539, LOC103831683, LOC103873043, LOC103852164, LOC103850250, LOC103843343, TRNAL-CAG, LOC103872721, LOC103870264, LOC103832353, LOC103863428, LOC103842445, LOC103857402, LOC103871434, LOC103855502, LOC103845265, LOC103862165,
LOC103828577, LOC103832713, LOC103872090, LOC103850708, LOC103860256, LOC103847073, LOC103860557, LOC103855654, LOC103829153, LOC103864169, LOC103843591, LOC103833166, LOC103859322, LOC103872390, LOC103873310, LOC103852153, LOC103847462, LOC103862412, LOC103835339, LOC103871018, LOC103836440, LOC103874226, LOC103848014, LOC103841541, LOC103837852,
LOC103841740, LOC103834093, LOC103871858, LOC103862240, LOC103874909, LOC103850780, LOC103830351, LOC103855845, LOC103858114, LOC103842855, LOC103841911, TRNAA-CGC, LOC103842997, LOC103845095, LOC103872275, LOC103868951, LOC103859060, LOC103860892, LOC103827608, LOC103856301, LOC103860771, LOC103829063, LOC103841579, LOC103846258, LOC103855220,
LOC103836697, LOC103868500, LOC103848052, LOC103830273, LOC103872548, LOC103855195, LOC103872617, LOC103844062, LOC103830398, LOC103868499, LOC103864596, LOC103874470, LOC103858515, LOC103832839, LOC103830303, LOC103854213, LOC103866297, LOC103862486, LOC103867212, LOC103871190, LOC103846853, LOC103850804, LOC103845143, LOC103866607, LOC103830444,
LOC103865646, LOC103871373, LOC103853276, LOC103835997, LOC103857877, LOC103848850, LOC103838053, LOC103866682, LOC103872567, LOC103841927, LOC103866496, LOC103866806, LOC103839511, LOC103855455, LOC103833745, LOC103859752, LOC103841447, LOC103842629, LOC103874985, LOC103866853, LOC103865880, LOC103860412, LOC103861824, LOC103845100, LOC103841749,
LOC103837776, LOC103850226, LOC103863604, LOC103860322, LOC103864356, LOC103855922, LOC103845003, TRNAA-UGC, LOC103853231, LOC103856810, LOC103853516, LOC103870714, LOC103855085, LOC103858294, LOC103844064, LOC103848511, LOC103856593, LOC103861459, LOC103858048, LOC103836025, LOC103875395, LOC103851458, LOC103863384, LOC103837176, LOC103848861,
LOC103836512, LOC103855730, LOC103846535, LOC103861136, LOC103833737, LOC103862248, LOC103875430, TRNAW-CCA, LOC103869122, LOC103866697, LOC103843674, LOC103865836, LOC103853859, LOC103865589, LOC103841150, LOC103866990, LOC103871111, LOC103870942, LOC103832366, LOC103844582, LOC103830284, LOC103831863, LOC103834112, LOC103849638, LOC103856456,
LOC103870284, LOC103846844, LOC103828051, LOC103832610, LOC103830543, LOC103862101, LOC103828201, LOC103843274, LOC103858625, LOC103872891, LOC103855416, LOC103866620, LOC103845262, LOC103837239, LOC103834441, LOC103871408, LOC103858799, LOC103832220, LOC103873515, LOC103834915, LOC103837868, LOC103867727, LOC103831909, LOC103840646, LOC103847839,
LOC103855939, LOC103842559, LOC103846872, LOC103835365, LOC103837601, LOC103868378, LOC103845250, LOC103846283, LOC103855578, LOC103872122, LOC103857361, LOC103847841, LOC103837369, LOC103828321, LOC103838956, LOC103856362, LOC103857709, LOC103861040, LOC103841818, LOC103852780, LOC103843515, LOC103830365, LOC103873416, LOC103846822, LOC103841808,
LOC103831920, LOC103874938, LOC103872038, LOC103869796, LOC103852725, LOC103854703, LOC103829338, LOC103843649, LOC103855135, LOC103853240, LOC103851798, LOC103850513, LOC103871151, LOC103846587, LOC103830806, LOC103829116, LOC103851911, LOC103855785, LOC103847515, LOC103855214, LOC103874327, LOC103828144, LOC103845657, LOC103873881, LOC103835201,
LOC103843547, LOC103846049, LOC103865786, LOC103872401, LOC103850620, LOC103828637, TRNAC-GCA, LOC103838202, LOC103830395, LOC103856761, LOC103865863, LOC103853367, LOC103842160, LOC103847432, LOC103830856, LOC103841366, LOC103854448, LOC103842306, LOC103855358, LOC103855707, LOC103865677, LOC103866104, LOC103865311, LOC103851210, LOC103844789,
LOC103864859, LOC103833076, LOC103857204, LOC103842178, LOC103866501, LOC103871282, LOC103840670, LOC103851301, LOC103845713, LOC103842054, LOC103851606, LOC103850359, LOC103853831, LOC103856835, LOC103865723, LOC103867396, LOC103872855, LOC103868926, LOC103862717, LOC103846584, LOC103846289, LOC103866981, LOC103858887, LOC103840509, LOC103851214,
LOC103850610, LOC103846996, LOC103870253, LOC103854554, LOC103836630, LOC103836085, LOC103864672, TRNAN-GUU, LOC103832350, LOC103862368, LOC103870308, LOC103859288, LOC103842046, LOC103830141, LOC103864265, LOC103836638, LOC103850612, LOC103858438, LOC103873215, LOC103830233, LOC103863245, LOC103838116, LOC103868618, LOC103854583, LOC103831575,
LOC103850987, LOC103862034, LOC103831049, LOC103858979, LOC103845087, LOC103856378, LOC103866854, LOC103855799, LOC103863425, LOC103847721, LOC103840621, LOC103875287, LOC103870976, LOC103847508, LOC103854420, LOC103845700, LOC103867272, LOC103841148, LOC103868649, LOC103875394, LOC103874134, LOC103866953, LOC103831409, LOC103838238, LOC103829455,
LOC103861113, LOC103829973, LOC103835209, LOC103853997, LOC103874907, LOC103869718, LOC103866237, LOC103836977, LOC103852010, LOC103842904, LOC103857611, LOC103837571, LOC103831978, LOC103836177, LOC103830590, LOC103851268, LOC103873088, TRNAP-UGG, LOC103851821, TRNAE-CUC, LOC103869958, LOC103870778, LOC103857198, LOC103873180, LOC103870468,
LOC103875290, LOC103868931, LOC103870973, LOC103839051, LOC103832970, LOC103870666, LOC103841570, LOC103852714, LOC103857305, TRNAT-AGU, LOC103829152, LOC103868359, LOC103847595, LOC103864015, LOC103843560, LOC103846694, LOC103857554, LOC103869852, LOC103845916, LOC103837370, LOC103868237, LOC103841829, LOC103829200, LOC103852042, LOC103843500,
LOC103874316, LOC103843705, LOC103863424, LOC103838382, LOC103829334, LOC103841321, LOC103870533, LOC103854524, LOC103859759, LOC103829201, LOC103867968, LOC103845181, LOC103861512, LOC103838652, LOC103858915, LOC103853266, LOC103863427, LOC103841699, LOC103847442, TRNAV-UAC, LOC103844320, LOC103837897, LOC103862295, LOC103830755, LOC103833187,
LOC103860635, LOC103858863, LOC103839107, LOC103869950, LOC103873727, LOC103868950, LOC103855811, LOC103842499, LOC103828510, LOC103845235, LOC103846514, LOC103834331, LOC103857182, LOC103856869, LOC103853527, LOC103847555, LOC103870675, LOC103849290, LOC103830281, LOC103859748, LOC103846898, LOC103866118, LOC103859040, LOC103854470, LOC103837515,
LOC103859319, LOC103832566, LOC103838642, TRNAH-GUG, LOC103844362, LOC103868617, LOC103870888, LOC103859754, LOC103829527, LOC103870529, LOC103860654, LOC103832384, LOC103837603, LOC103865652, LOC103870596, LOC103836944, LOC103871620, LOC103870915, LOC103844384, LOC103847483, LOC103850961, LOC103836089, LOC103866088, LOC103835444, LOC103838060,
LOC103837904, LOC103833400, LOC103857269, LOC103839189, LOC103843566, LOC103850798, LOC103863853, LOC103865991, LOC103828105, LOC103857128, LOC103873407, LOC103875451, LOC103854349, LOC103847524, LOC103837594, LOC103839513, LOC103860837, LOC103867502, LOC103858108, LOC103860558, LOC103859267, LOC103869367, LOC103857686, LOC103855840, LOC103865774,
LOC103844258, LOC103868920, LOC103847139, LOC103845721, LOC103844845, LOC103855860, LOC103866480, LOC103867589, TRNAQ-CUG, LOC103869578, LOC103865740, LOC103869882, LOC103841368, LOC103853257, LOC103873732, LOC103866316, LOC103854575, LOC103868382, LOC103833543, LOC103831682, LOC103859286, LOC103854982, LOC103868982, LOC103851765, LOC103832876,
LOC103830178, LOC103873976, LOC103852672, LOC103859132, LOC103828674, LOC103831911, LOC103864885, LOC103864688, LOC103859825, LOC103828156, LOC103843593, LOC103841233, LOC103847575, TRNAS-UGA, LOC103846854, LOC103845706, LOC103831019, LOC103874225, LOC103867877, LOC103854469, LOC103831595, LOC103841232, LOC103837550, LOC103851924, LOC103855570,
LOC103858885, LOC103869615, LOC103842254, LOC103844178, LOC103834876, LOC103857998, LOC103832461, LOC103833891, LOC103850981, LOC103864699, LOC103850040, LOC103857775, LOC103873049, LOC103846374, LOC103859409, LOC103870802, LOC103837871, LOC103830344, LOC103831979, LOC103854106, LOC103840391, LOC103850415, LOC103858145, LOC103842317, LOC103834959,
LOC103867114, LOC103834589, LOC103849243, LOC103856952, LOC103856462, LOC103872635, LOC103845623, LOC103866668, LOC103855518, LOC103833124, LOC103855275, LOC103858540, LOC103868498, LOC103856302, LOC103847360, LOC103862969, LOC103832539, LOC103832474, LOC103863944, LOC103860155, LOC103838115, LOC103839539, LOC103845099, LOC103851057, LOC103847087,
LOC103837466, LOC103847168, LOC103853336, LOC103833670, LOC103847119, LOC103847576, LOC103855458, LOC103834111, LOC103828023, LOC103856889, LOC103859102, LOC103867839, LOC103866446, LOC103847190, LOC103857077, LOC103850793, LOC103856921, LOC103855763, LOC103869566, LOC103869914, LOC103842508, LOC103869601, LOC103872304, LOC103842587, LOC103867407,
LOC103872332, LOC103834426, LOC103872273, LOC103839510, LOC103851799, LOC103847690, LOC103846334, LOC103851184, LOC103836337, LOC103851720, LOC103829245, LOC103834396, LOC103828779, LOC103869449, LOC103866772, LOC103838069, LOC103831698, LOC103859287, LOC103871228, LOC103835106, LOC103831220, LOC103835367, LOC103872338, LOC103837602, LOC103870251,
LOC103828113, LOC103846999, LOC103855867, LOC103839436, LOC103872715, LOC103865658, LOC103848853, LOC103858415, LOC103856954, LOC103848884, LOC103872571, LOC103847184, LOC103873761, LOC103863649, LOC103843841, LOC103842696

Regulon: LOC103859682 targets
Product: ethylene-responsive transcription factor RAP2-3
